# Integrated stress response (ISR) signaling pathway - Carnobacterium viridans
KEGG pathway cvd04156
Organism: Carnobacterium viridans (Prokaryotes > Bacteria > Bacilli > Carnobacterium)
The steps and any description are KEGG's general ones. This genome's genes are matched to them by orthology.
Only part of this genome's gene assignments is listed here.
Class: Cellular Processes > Cell growth and death

[Genes]
dnaK (LHA31_01270): molecular chaperone DnaK [K04043]
groL (LHA31_10110): chaperonin GroEL [K04077; EC 5.6.1.7]
